# Multi-process regulation > circadian clock system > evening element regulation > Evening Complex (EC) > component LUX

Organism: Cardamine hirsuta
Source: MapMan bin assignment (PLAZA 5.0)

Genes assigned to this bin (2):
- CARHR155170
- CARHR273030

Identifier: 27.1.6.3.1
Parent bin: Multi-process regulation > circadian clock system > evening element regulation > Evening Complex (EC)
